One subsystem of Gut microbiome atlas model msp_0820, a genome-scale metabolic model of unclassified Lachnoclostridium (metagenomic species pangenome msp_0820): 4 reactions.
The model file names no subsystems; reactions are grouped by the subsystem or pathway that their identifiers have in BiGG, VMH, KEGG or MetaCyc, so a group may be only a fragment of its pathway.

- H2O + Formylmethanofuran <-> Formate + Methanofuran in the cytosol. rxn07849 (EC 1.2.99.5), no gene assigned.
- ATP + D-fructose-6-phosphate -> ADP + D-fructose-1,6-bisphosphate in the cytosol. ATP:D-fructose-6-phosphate 1-phosphotransferase (EC 2.7.1.11), no gene assigned.
- H2O + D-fructose-1,6-bisphosphate -> Phosphate + H+ + D-fructose-6-phosphate in the cytosol. D-Fructose-1,6-bisphosphate 1-phosphohydrolase (EC 3.1.3.11), no gene assigned.
- D-fructose-1,6-bisphosphate <-> Glycerone-phosphate + Glyceraldehyde3-phosphate in the cytosol. D-Fructose-1,6-bisphosphate D-glyceraldehyde-3-phosphate-lyase (EC 4.1.2.13), no gene assigned.

Subsystem: Methane metabolism